One subsystem of EMBL GEMs Novosphingobium naphthalenivorans NBRC 102051, a genome-scale metabolic model of Novosphingobium naphthalenivorans NBRC 102051: 13 reactions and 9 genes.
The model file names no subsystems; reactions are grouped by the subsystem or pathway that their identifiers have in BiGG, VMH, KEGG or MetaCyc, so a group may be only a fragment of its pathway.

1. Glycolaldehyde dehydrogenase, EC 1.2.1.21
   Glycolaldehyde + H2O + NAD+ -> Glycolate + 2 H+ + NADH  (cytosol)
   Genes: WP_051585688.1

2. 2-amino-4-hydroxy-6-hydroxymethyldihydropteridine diphosphokinase
   ATP + 2 Amino 4 hydroxy 6 hydroxymethyl 7 8 dihydropteridine -> AMP + H+ + 2 Amino 4 hydroxy 6 hydroxymethyl 7 8 dihydropteridine diphosphate  (cytosol)
   Genes: WP_084384782.1

3. Dihydropteroate synthase, EC 2.5.1.15
   4-Aminobenzoate + 2 Amino 4 hydroxy 6 hydroxymethyl 7 8 dihydropteridine diphosphate -> Dihydropteroate + Diphosphate  (cytosol)
   Genes: WP_067737210.1

4. Methylenetetrahydrofolate dehydrogenase (NADP), EC 1.5.1.5
   5,10-Methylenetetrahydrofolate + NADP+ <-> 5,10-Methenyltetrahydrofolate + NADPH  (cytosol)
   Genes: WP_067739141.1

5. Methenyltetrahydrofolate cyclohydrolase, EC 3.5.4.9
   H2O + 5,10-Methenyltetrahydrofolate <-> 10-Formyltetrahydrofolate + H+  (cytosol)
   Genes: WP_067739141.1

6. Formyltetrahydrofolate deformylase, EC 3.5.1.10
   10-Formyltetrahydrofolate + H2O -> Formate + H+ + 5,6,7,8-Tetrahydrofolate  (cytosol)
   Genes: WP_067736977.1

7. Tetrahydrofolate aminomethyltransferase, EC 2.1.2.10
   H2O + 5,10-Methenyltetrahydrofolate -> 5-Formyltetrahydrofolate + H+  (cytosol)
   Genes: WP_067732741.1

8. Aminomethyltransferase, EC 2.1.2.10
   5-Formyltetrahydrofolate + H+ -> H2O + 5,10-Methenyltetrahydrofolate  (cytosol)
   Genes: WP_067735783.1

9. 5-Formyltetrahydrofolate, EC 2.1.2.5
   5-Formyltetrahydrofolate + L-Glutamate + H+ -> 5,6,7,8-Tetrahydrofolate + N-Formyl-L-glutamate  (cytosol)

10. 5,10-methylenetetrahydrofolate reductase (NADH), EC 1.5.1.20
   2 H+ + 5,10-Methylenetetrahydrofolate + NADH -> 5-Methyltetrahydrofolate + NAD+  (cytosol)
   Genes: WP_067732598.1

11. 5,10-methylenetetrahydrofolate reductase (NADH), EC 1.5.1.20
   H+ + 5,10-Methylenetetrahydrofolate + NADH -> 5-Methyltetrahydrofolate + NAD+  (cytosol)
   Genes: WP_067732598.1

12. Dihydrofolate reductase
   7,8-Dihydrofolate + NADP+ <-> NADPH + Folate  (cytosol)

13. Folate reductase, EC 1.5.1.3
   NADPH + Folate -> 7,8-Dihydrofolate + NADP+  (cytosol)
   Genes: WP_067732263.1

Genes: WP_067737210.1, WP_067732263.1, WP_067735783.1, WP_067736977.1, WP_051585688.1, WP_084384782.1, WP_067739141.1, WP_067732598.1, WP_067732741.1

Subsystem: Folate Metabolism